Pathway: Atrazine degradation - Cronobacter universalis
KEGG pathway cui00791
Organism: Cronobacter universalis (Prokaryotes > Bacteria > Enterobacteria > Cronobacter)
Derived from the reference map by orthology, which does not show that the pathway is active here.
Class: Metabolism > Xenobiotics biodegradation and metabolism

Reactions
  Urea => Urea-1-carboxylate. ATP + Urea + HCO3- <=> ADP + Orthophosphate + Urea-1-carboxylate (R00774, EC 6.3.4.6). Catalysed by urea/guanidine carboxylase: AFK65_10325.
  Urea-1-carboxylate => CO2. Urea-1-carboxylate + H2O <=> 2 CO2 + 2 Ammonia (R00005, EC 3.5.1.54). Catalysed by allophanate hydrolase: AFK65_10330.
  ATP + Guanidine + HCO3- <=> ADP + Orthophosphate + Carboxyguanidine (R13626, EC 6.3.4.26). Catalysed by urea/guanidine carboxylase: AFK65_10325.

Compounds on the reference map, across all species
CO2; Urea; Urea-1-carboxylate; Cyanamide; Atrazine; Hydroxyatrazine; N-Isopropylammelide; Cyanuric acid; Biuret; Deisopropylatrazine; Deisopropylhydroxyatrazine; N-Ethylammelide; Deethylatrazine; Deisopropyldeethylatrazine; Ammeline; Ammelide; 2-Chloro-4-hydroxy-6-amino-1,3,5-triazine; Melamine; Cyromazine; N-Cyclopropylammeline; N-Cyclopropylammelide; 1-Carboxybiuret; Urea-1,3-dicarboxylate
